# Zpz_sc00232.1.g00450.1.am.mk targets (part 6 of 6)

Organism: Zoysia pacifica
Source: PlantRegMap
Method: promoter motif matches that lie in conserved elements or pass the FunTFBS conservation filter

Targets with a motif in a conserved element, continued:
Zpz_sc02458.1.g00090.1.am.mkhc, Zpz_sc02463.1.g00080.1.am.mk, Zpz_sc02463.1.g00140.1.sm.mk, Zpz_sc02463.1.g00150.1.sm.mkhc, Zpz_sc02465.1.g00010.1.am.mk, Zpz_sc02465.1.g00020.1.sm.mkhc, Zpz_sc02465.1.g00080.1.sm.mkhc, Zpz_sc02465.1.g00110.1.sm.mk, Zpz_sc02466.1.g00050.1.sm.mkhc, Zpz_sc02470.1.g00060.1.am.mkhc, Zpz_sc02471.1.g00020.1.es.mkhc, Zpz_sc02473.1.g00010.1.sm.mkhc, Zpz_sc02473.1.g00050.1.am.mk, Zpz_sc02473.1.g00060.1.am.mk, Zpz_sc02477.1.g00050.1.sm.mkhc, Zpz_sc02477.1.g00090.1.am.mk, Zpz_sc02479.1.g00050.1.am.mkhc, Zpz_sc02481.1.g00120.1.sm.mk, Zpz_sc02482.1.g00040.1.am.mk, Zpz_sc02482.1.g00050.1.sm.mkhc, Zpz_sc02483.1.g00010.1.am.mk, Zpz_sc02487.1.g00010.1.am.mk, Zpz_sc02487.1.g00110.1.sm.mkhc, Zpz_sc02493.1.g00060.1.sm.mk, Zpz_sc02493.1.g00070.1.am.mk,
Zpz_sc02493.1.g00120.1.sm.mkhc, Zpz_sc02495.1.g00070.1.sm.mk, Zpz_sc02496.1.g00040.1.sm.mkhc, Zpz_sc02496.1.g00090.1.am.mk, Zpz_sc02497.1.g00100.1.am.mk, Zpz_sc02498.1.g00020.1.am.mk, Zpz_sc02498.1.g00110.1.sm.mk, Zpz_sc02498.1.g00140.1.am.mk, Zpz_sc02499.1.g00050.1.am.mk, Zpz_sc02505.1.g00040.1.am.mkhc, Zpz_sc02505.1.g00090.1.sm.mkhc, Zpz_sc02506.1.g00050.1.sm.mkhc, Zpz_sc02507.1.g00040.1.sm.mkhc, Zpz_sc02508.1.g00080.1.sm.mk, Zpz_sc02508.1.g00110.1.am.mk, Zpz_sc02508.1.g00130.1.am.mkhc, Zpz_sc02509.1.g00130.1.am.mk, Zpz_sc02513.1.g00050.1.sm.mk, Zpz_sc02515.1.g00070.1.am.mkhc, Zpz_sc02518.1.g00020.1.sm.mkhc, Zpz_sc02522.1.g00040.1.sm.mkhc, Zpz_sc02524.1.g00070.1.sm.mkhc, Zpz_sc02528.1.g00020.1.sm.mkhc, Zpz_sc02528.1.g00030.1.sm.mkhc, Zpz_sc02528.1.g00100.1.sm.mkhc,
Zpz_sc02529.1.g00030.1.am.mk, Zpz_sc02535.1.g00060.1.sm.mk, Zpz_sc02540.1.g00010.1.am.mk, Zpz_sc02540.1.g00070.1.am.mk, Zpz_sc02547.1.g00020.1.sm.mkhc, Zpz_sc02547.1.g00040.1.sm.mk, Zpz_sc02550.1.g00010.1.sm.mkhc, Zpz_sc02550.1.g00020.1.sm.mkhc, Zpz_sc02550.1.g00030.1.am.mk, Zpz_sc02556.1.g00030.1.sm.mk, Zpz_sc02557.1.g00020.1.sm.mkhc, Zpz_sc02557.1.g00030.1.sm.mkhc, Zpz_sc02559.1.g00020.1.sm.mk, Zpz_sc02560.1.g00040.1.sm.mkhc, Zpz_sc02562.1.g00030.1.sm.mkhc, Zpz_sc02562.1.g00060.1.sm.mk, Zpz_sc02563.1.g00010.1.sm.mk, Zpz_sc02563.1.g00050.1.sm.mk, Zpz_sc02563.1.g00110.1.am.mk, Zpz_sc02563.1.g00120.1.am.mk, Zpz_sc02569.1.g00010.1.am.mk, Zpz_sc02569.1.g00020.1.am.mk, Zpz_sc02569.1.g00040.1.am.mk, Zpz_sc02569.1.g00050.1.sm.mkhc, Zpz_sc02572.1.g00010.1.sm.mkhc,
Zpz_sc02572.1.g00060.1.sm.mkhc, Zpz_sc02581.1.g00090.1.am.mk, Zpz_sc02583.1.g00060.1.sm.mkhc, Zpz_sc02584.1.g00070.1.sm.mkhc, Zpz_sc02587.1.g00090.1.sm.mk, Zpz_sc02588.1.g00040.1.sm.mk, Zpz_sc02590.1.g00030.1.sm.mkhc, Zpz_sc02592.1.g00020.1.am.mkhc, Zpz_sc02593.1.g00030.1.am.mk, Zpz_sc02593.1.g00120.1.am.mk, Zpz_sc02594.1.g00090.1.sm.mkhc, Zpz_sc02600.1.g00080.1.sm.mkhc, Zpz_sc02606.1.g00030.1.am.mkhc, Zpz_sc02606.1.g00040.1.am.mk, Zpz_sc02606.1.g00070.1.sm.mkhc, Zpz_sc02609.1.g00060.1.sm.mkhc, Zpz_sc02610.1.g00110.1.sm.mkhc, Zpz_sc02611.1.g00010.1.am.mk, Zpz_sc02611.1.g00100.1.am.mk, Zpz_sc02612.1.g00050.1.sm.mkhc, Zpz_sc02612.1.g00090.1.am.mk, Zpz_sc02613.1.g00020.1.am.mk, Zpz_sc02613.1.g00090.1.am.mk, Zpz_sc02614.1.g00030.1.am.mkhc, Zpz_sc02615.1.g00070.1.sm.mk,
Zpz_sc02615.1.g00080.1.am.mk, Zpz_sc02617.1.g00050.1.sm.mk, Zpz_sc02620.1.g00010.1.sm.mk, Zpz_sc02621.1.g00060.1.am.mk, Zpz_sc02621.1.g00070.1.am.mk, Zpz_sc02621.1.g00110.1.am.mk, Zpz_sc02625.1.g00010.1.sm.mkhc, Zpz_sc02627.1.g00110.1.sm.mkhc, Zpz_sc02628.1.g00020.1.sm.mk, Zpz_sc02629.1.g00030.1.sm.mkhc, Zpz_sc02629.1.g00070.1.sm.mkhc, Zpz_sc02632.1.g00060.1.sm.mkhc, Zpz_sc02632.1.g00070.1.sm.mkhc, Zpz_sc02633.1.g00040.1.sm.mkhc, Zpz_sc02633.1.g00050.1.sm.mk, Zpz_sc02633.1.g00110.1.sm.mkhc, Zpz_sc02636.1.g00080.1.sm.mkhc, Zpz_sc02636.1.g00090.1.sm.mk, Zpz_sc02646.1.g00020.1.am.mk, Zpz_sc02646.1.g00030.1.am.mk, Zpz_sc02647.1.g00110.1.sm.mkhc, Zpz_sc02647.1.g00120.1.sm.mk, Zpz_sc02649.1.g00060.1.am.mkhc, Zpz_sc02655.1.g00030.1.am.mkhc, Zpz_sc02664.1.g00020.1.sm.mk,
Zpz_sc02666.1.g00040.1.am.mk, Zpz_sc02670.1.g00040.1.sm.mkhc, Zpz_sc02676.1.g00010.1.am.mk, Zpz_sc02676.1.g00030.1.am.mk, Zpz_sc02676.1.g00050.1.sm.mkhc, Zpz_sc02676.1.g00060.1.am.mkhc, Zpz_sc02676.1.g00070.1.sm.mk, Zpz_sc02676.1.g00130.1.sm.mkhc, Zpz_sc02677.1.g00030.1.am.mkhc, Zpz_sc02677.1.g00050.1.am.mk, Zpz_sc02677.1.g00060.1.sm.mkhc, Zpz_sc02678.1.g00010.1.sm.mkhc, Zpz_sc02679.1.g00040.1.am.mk, Zpz_sc02679.1.g00050.1.am.mk, Zpz_sc02679.1.g00060.1.am.mk, Zpz_sc02679.1.g00090.1.am.mk, Zpz_sc02679.1.g00100.1.sm.mk, Zpz_sc02680.1.g00110.1.am.mk, Zpz_sc02688.1.g00050.1.sm.mk, Zpz_sc02688.1.g00060.1.am.mk, Zpz_sc02688.1.g00070.1.sm.mkhc, Zpz_sc02692.1.g00050.1.sm.mkhc, Zpz_sc02692.1.g00100.1.am.mkhc, Zpz_sc02693.1.g00100.1.sm.mk, Zpz_sc02694.1.g00100.1.am.mk,
Zpz_sc02695.1.g00040.1.am.mk, Zpz_sc02704.1.g00020.1.am.mkhc, Zpz_sc02705.1.g00060.1.am.mk, Zpz_sc02705.1.g00080.1.sm.mkhc, Zpz_sc02705.1.g00110.1.sm.mk, Zpz_sc02706.1.g00030.1.am.mk, Zpz_sc02706.1.g00040.1.sm.mkhc, Zpz_sc02708.1.g00050.1.sm.mkhc, Zpz_sc02709.1.g00030.1.sm.mkhc, Zpz_sc02711.1.g00030.1.am.mk, Zpz_sc02711.1.g00040.1.sm.mkhc, Zpz_sc02712.1.g00090.1.sm.mk, Zpz_sc02712.1.g00100.1.am.mk, Zpz_sc02716.1.g00030.1.sm.mk, Zpz_sc02716.1.g00100.1.am.mk, Zpz_sc02717.1.g00010.1.am.mk, Zpz_sc02717.1.g00030.1.sm.mkhc, Zpz_sc02717.1.g00040.1.am.mk, Zpz_sc02720.1.g00010.1.am.mk, Zpz_sc02720.1.g00050.1.sm.mk, Zpz_sc02720.1.g00080.1.am.mk, Zpz_sc02720.1.g00090.1.am.mk, Zpz_sc02722.1.g00030.1.am.mkhc, Zpz_sc02722.1.g00120.1.sm.mk, Zpz_sc02724.1.g00060.1.sm.mkhc,
Zpz_sc02731.1.g00040.1.am.mk, Zpz_sc02734.1.g00070.1.am.mk, Zpz_sc02734.1.g00080.1.am.mk, Zpz_sc02735.1.g00050.1.am.mkhc, Zpz_sc02741.1.g00030.1.am.mk, Zpz_sc02741.1.g00040.1.sm.mkhc, Zpz_sc02741.1.g00060.1.sm.mkhc, Zpz_sc02744.1.g00040.1.sm.mk, Zpz_sc02747.1.g00060.1.am.mk, Zpz_sc02750.1.g00010.1.sm.mkhc, Zpz_sc02752.1.g00060.1.sm.mkhc, Zpz_sc02758.1.g00040.1.sm.mkhc, Zpz_sc02761.1.g00010.1.am.mk, Zpz_sc02761.1.g00020.1.am.mkhc, Zpz_sc02761.1.g00030.1.sm.mkhc, Zpz_sc02763.1.g00030.1.sm.mkhc, Zpz_sc02763.1.g00090.1.sm.mk, Zpz_sc02764.1.g00030.1.am.mk, Zpz_sc02764.1.g00050.1.sm.mkhc, Zpz_sc02765.1.g00030.1.sm.mkhc, Zpz_sc02765.1.g00050.1.am.mk, Zpz_sc02765.1.g00060.1.sm.mkhc, Zpz_sc02768.1.g00010.1.sm.mkhc, Zpz_sc02768.1.g00040.1.am.mkhc, Zpz_sc02769.1.g00020.1.sm.mk,
Zpz_sc02770.1.g00020.1.am.mk, Zpz_sc02770.1.g00030.1.am.mk, Zpz_sc02770.1.g00100.1.am.mk, Zpz_sc02772.1.g00010.1.sm.mkhc, Zpz_sc02774.1.g00010.1.am.mk, Zpz_sc02775.1.g00030.1.sm.mkhc, Zpz_sc02777.1.g00030.1.am.mk, Zpz_sc02777.1.g00040.1.sm.mkhc, Zpz_sc02779.1.g00060.1.sm.mkhc, Zpz_sc02780.1.g00010.1.sm.mk, Zpz_sc02780.1.g00030.1.am.mk, Zpz_sc02785.1.g00030.1.am.mk, Zpz_sc02786.1.g00040.1.sm.mk, Zpz_sc02787.1.g00010.1.sm.mkhc, Zpz_sc02788.1.g00040.1.sm.mk, Zpz_sc02788.1.g00050.1.sm.mkhc, Zpz_sc02791.1.g00010.1.am.mk, Zpz_sc02791.1.g00020.1.sm.mk, Zpz_sc02794.1.g00070.1.am.mk, Zpz_sc02796.1.g00120.1.sm.mk, Zpz_sc02797.1.g00010.1.am.mk, Zpz_sc02799.1.g00010.1.sm.mkhc, Zpz_sc02800.1.g00060.1.sm.mkhc, Zpz_sc02804.1.g00160.1.sm.mkhc, Zpz_sc02806.1.g00010.1.am.mk,
Zpz_sc02812.1.g00010.1.sm.mkhc, Zpz_sc02812.1.g00070.1.sm.mkhc, Zpz_sc02813.1.g00030.1.sm.mk, Zpz_sc02813.1.g00080.1.sm.mkhc, Zpz_sc02814.1.g00070.1.sm.mk, Zpz_sc02816.1.g00030.1.sm.mkhc, Zpz_sc02816.1.g00040.1.sm.mkhc, Zpz_sc02816.1.g00060.1.am.mk, Zpz_sc02819.1.g00010.1.sm.mk, Zpz_sc02826.1.g00020.1.sm.mkhc, Zpz_sc02833.1.g00060.1.am.mk, Zpz_sc02834.1.g00020.1.sm.mkhc, Zpz_sc02834.1.g00060.1.sm.mk, Zpz_sc02835.1.g00020.1.sm.mkhc, Zpz_sc02837.1.g00040.1.sm.mkhc, Zpz_sc02837.1.g00070.1.sm.mkhc, Zpz_sc02837.1.g00090.1.sm.mk, Zpz_sc02839.1.g00080.1.sm.mkhc, Zpz_sc02840.1.g00020.1.am.mkhc, Zpz_sc02840.1.g00030.1.am.mk, Zpz_sc02842.1.g00070.1.am.mk, Zpz_sc02842.1.g00080.1.es.mkhc, Zpz_sc02842.1.g00120.1.sm.mk, Zpz_sc02848.1.g00020.1.sm.mkhc, Zpz_sc02851.1.g00130.1.am.mk,
Zpz_sc02854.1.g00030.1.sm.mkhc, Zpz_sc02856.1.g00010.1.am.mk, Zpz_sc02862.1.g00020.1.sm.mk, Zpz_sc02863.1.g00060.1.am.mk, Zpz_sc02865.1.g00070.1.am.mk, Zpz_sc02866.1.g00050.1.sm.mkhc, Zpz_sc02867.1.g00030.1.am.mk, Zpz_sc02874.1.g00060.1.sm.mkhc, Zpz_sc02876.1.g00040.1.sm.mkhc, Zpz_sc02882.1.g00080.1.am.mk, Zpz_sc02887.1.g00050.1.am.mk, Zpz_sc02889.1.g00020.1.sm.mkhc, Zpz_sc02890.1.g00050.1.sm.mk, Zpz_sc02891.1.g00040.1.am.mk, Zpz_sc02891.1.g00100.1.am.mkhc, Zpz_sc02893.1.g00020.1.sm.mkhc, Zpz_sc02895.1.g00070.1.sm.mk, Zpz_sc02896.1.g00010.1.am.mk, Zpz_sc02896.1.g00060.1.sm.mkhc, Zpz_sc02898.1.g00050.1.am.mk, Zpz_sc02902.1.g00020.1.am.mk, Zpz_sc02902.1.g00100.1.sm.mk, Zpz_sc02904.1.g00060.1.es.mkhc, Zpz_sc02904.1.g00100.1.am.mk, Zpz_sc02905.1.g00040.1.sm.mk,
Zpz_sc02905.1.g00050.1.sm.mk, Zpz_sc02907.1.g00010.1.am.mk, Zpz_sc02908.1.g00020.1.sm.mkhc, Zpz_sc02913.1.g00050.1.sm.mkhc, Zpz_sc02913.1.g00060.1.am.mk, Zpz_sc02914.1.g00050.1.am.mkhc, Zpz_sc02916.1.g00010.1.sm.mk, Zpz_sc02919.1.g00100.1.am.mk, Zpz_sc02920.1.g00060.1.sm.mkhc, Zpz_sc02920.1.g00080.1.sm.mk, Zpz_sc02922.1.g00040.1.sm.mk, Zpz_sc02927.1.g00110.1.am.mk, Zpz_sc02932.1.g00050.1.sm.mkhc, Zpz_sc02946.1.g00020.1.am.mk, Zpz_sc02947.1.g00020.1.am.mk, Zpz_sc02947.1.g00030.1.sm.mk, Zpz_sc02947.1.g00110.1.sm.mk, Zpz_sc02953.1.g00040.1.sm.mkhc, Zpz_sc02953.1.g00050.1.am.mk, Zpz_sc02955.1.g00070.1.sm.mkhc, Zpz_sc02955.1.g00100.1.am.mk, Zpz_sc02958.1.g00010.1.sm.mkhc, Zpz_sc02958.1.g00080.1.sm.mk, Zpz_sc02964.1.g00020.1.am.mk, Zpz_sc02964.1.g00030.1.sm.mkhc,
Zpz_sc02964.1.g00110.1.sm.mk, Zpz_sc02966.1.g00030.1.es.mkhc, Zpz_sc02967.1.g00020.1.sm.mkhc, Zpz_sc02968.1.g00010.1.sm.mkhc, Zpz_sc02968.1.g00080.1.am.mk, Zpz_sc02970.1.g00020.1.sm.mkhc, Zpz_sc02976.1.g00010.1.sm.mk, Zpz_sc02977.1.g00010.1.sm.mkhc, Zpz_sc02978.1.g00090.1.am.mk, Zpz_sc02980.1.g00040.1.am.mk, Zpz_sc02982.1.g00020.1.sm.mkhc, Zpz_sc02986.1.g00010.1.sm.mk, Zpz_sc02986.1.g00020.1.sm.mkhc, Zpz_sc02996.1.g00070.1.am.mkhc, Zpz_sc02997.1.g00040.1.sm.mkhc, Zpz_sc02997.1.g00050.1.sm.mkhc, Zpz_sc02998.1.g00030.1.am.mk, Zpz_sc02998.1.g00040.1.am.mk, Zpz_sc03007.1.g00070.1.sm.mkhc, Zpz_sc03007.1.g00120.1.am.mk, Zpz_sc03010.1.g00040.1.sm.mkhc, Zpz_sc03013.1.g00010.1.sm.mk, Zpz_sc03013.1.g00020.1.sm.mkhc, Zpz_sc03014.1.g00010.1.am.mk, Zpz_sc03016.1.g00040.1.am.mk,
Zpz_sc03021.1.g00050.1.sm.mk, Zpz_sc03023.1.g00030.1.am.mk, Zpz_sc03024.1.g00100.1.sm.mk, Zpz_sc03028.1.g00010.1.sm.mkhc, Zpz_sc03028.1.g00020.1.sm.mkhc, Zpz_sc03028.1.g00080.1.am.mkhc, Zpz_sc03030.1.g00050.1.sm.mkhc, Zpz_sc03033.1.g00030.1.sm.mkhc, Zpz_sc03037.1.g00010.1.sm.mkhc, Zpz_sc03047.1.g00040.1.sm.mk, Zpz_sc03047.1.g00080.1.sm.mk, Zpz_sc03049.1.g00020.1.sm.mkhc, Zpz_sc03052.1.g00030.1.sm.mkhc, Zpz_sc03052.1.g00050.1.sm.mkhc, Zpz_sc03054.1.g00040.1.sm.mkhc, Zpz_sc03055.1.g00120.1.am.mk, Zpz_sc03057.1.g00020.1.sm.mkhc, Zpz_sc03059.1.g00050.1.sm.mkhc, Zpz_sc03059.1.g00060.1.am.mk, Zpz_sc03060.1.g00070.1.sm.mkhc, Zpz_sc03060.1.g00080.1.am.mk, Zpz_sc03060.1.g00090.1.am.mk, Zpz_sc03061.1.g00060.1.sm.mkhc, Zpz_sc03062.1.g00030.1.sm.mk, Zpz_sc03062.1.g00040.1.sm.mkhc,
Zpz_sc03067.1.g00030.1.am.mk, Zpz_sc03067.1.g00050.1.sm.mkhc, Zpz_sc03070.1.g00020.1.sm.mkhc, Zpz_sc03070.1.g00030.1.am.mk, Zpz_sc03070.1.g00070.1.sm.mkhc, Zpz_sc03071.1.g00080.1.sm.mk, Zpz_sc03074.1.g00050.1.sm.mk, Zpz_sc03074.1.g00090.1.sm.mkhc, Zpz_sc03075.1.g00040.1.sm.mk, Zpz_sc03075.1.g00090.1.sm.mk, Zpz_sc03075.1.g00100.1.sm.mk, Zpz_sc03083.1.g00050.1.sm.mk, Zpz_sc03084.1.g00010.1.sm.mk, Zpz_sc03085.1.g00070.1.am.mkhc, Zpz_sc03085.1.g00100.1.am.mk, Zpz_sc03089.1.g00010.1.sm.mkhc, Zpz_sc03089.1.g00030.1.am.mk, Zpz_sc03089.1.g00050.1.sm.mkhc, Zpz_sc03089.1.g00060.1.sm.mkhc, Zpz_sc03090.1.g00040.1.sm.mk, Zpz_sc03098.1.g00010.1.am.mk, Zpz_sc03098.1.g00050.1.am.mkhc, Zpz_sc03102.1.g00030.1.am.mkhc, Zpz_sc03102.1.g00040.1.sm.mkhc, Zpz_sc03104.1.g00010.1.sm.mkhc,
Zpz_sc03108.1.g00030.1.am.mkhc, Zpz_sc03111.1.g00130.1.sm.mk, Zpz_sc03112.1.g00010.1.am.mk, Zpz_sc03114.1.g00030.1.am.mkhc, Zpz_sc03114.1.g00040.1.am.mk, Zpz_sc03115.1.g00010.1.sm.mkhc, Zpz_sc03117.1.g00010.1.sm.mk, Zpz_sc03117.1.g00060.1.sm.mk, Zpz_sc03118.1.g00010.1.am.mk, Zpz_sc03118.1.g00050.1.sm.mk, Zpz_sc03119.1.g00060.1.sm.mkhc, Zpz_sc03125.1.g00010.1.sm.mkhc, Zpz_sc03130.1.g00010.1.am.mk, Zpz_sc03134.1.g00020.1.am.mk, Zpz_sc03136.1.g00050.1.sm.mkhc, Zpz_sc03147.1.g00060.1.sm.mkhc, Zpz_sc03148.1.g00030.1.sm.mkhc, Zpz_sc03151.1.g00020.1.sm.mkhc, Zpz_sc03157.1.g00010.1.am.mk, Zpz_sc03161.1.g00070.1.sm.mk, Zpz_sc03162.1.g00030.1.sm.mkhc, Zpz_sc03164.1.g00020.1.am.mkhc, Zpz_sc03170.1.g00020.1.am.mkhc, Zpz_sc03174.1.g00050.1.sm.mk, Zpz_sc03174.1.g00080.1.sm.mk,
Zpz_sc03187.1.g00010.1.sm.mkhc, Zpz_sc03187.1.g00020.1.sm.mkhc, Zpz_sc03188.1.g00050.1.am.mk, Zpz_sc03196.1.g00050.1.sm.mkhc, Zpz_sc03197.1.g00030.1.am.mk, Zpz_sc03199.1.g00020.1.sm.mk, Zpz_sc03200.1.g00030.1.sm.mkhc, Zpz_sc03202.1.g00050.1.sm.mk, Zpz_sc03202.1.g00060.1.sm.mkhc, Zpz_sc03202.1.g00080.1.sm.mk, Zpz_sc03203.1.g00030.1.sm.mk, Zpz_sc03203.1.g00040.1.sm.mkhc, Zpz_sc03204.1.g00060.1.am.mk, Zpz_sc03211.1.g00030.1.am.mk, Zpz_sc03211.1.g00060.1.sm.mkhc, Zpz_sc03211.1.g00070.1.sm.mk, Zpz_sc03214.1.g00070.1.sm.mkhc, Zpz_sc03217.1.g00010.1.am.mk, Zpz_sc03217.1.g00020.1.am.mk, Zpz_sc03221.1.g00060.1.am.mk, Zpz_sc03228.1.g00050.1.sm.mk, Zpz_sc03228.1.g00060.1.sm.mkhc, Zpz_sc03229.1.g00070.1.sm.mkhc, Zpz_sc03231.1.g00030.1.sm.mk, Zpz_sc03231.1.g00040.1.sm.mkhc,
Zpz_sc03236.1.g00080.1.sm.mk, Zpz_sc03242.1.g00030.1.am.mk, Zpz_sc03244.1.g00070.1.am.mk, Zpz_sc03246.1.g00050.1.am.mk, Zpz_sc03246.1.g00060.1.am.mk, Zpz_sc03249.1.g00050.1.sm.mk, Zpz_sc03249.1.g00060.1.am.mk, Zpz_sc03253.1.g00040.1.sm.mk, Zpz_sc03258.1.g00030.1.sm.mkhc, Zpz_sc03258.1.g00080.1.sm.mk, Zpz_sc03259.1.g00070.1.sm.mkhc, Zpz_sc03260.1.g00020.1.am.mk, Zpz_sc03260.1.g00030.1.am.mkhc, Zpz_sc03262.1.g00050.1.sm.mkhc, Zpz_sc03262.1.g00070.1.sm.mk, Zpz_sc03269.1.g00040.1.am.mk, Zpz_sc03269.1.g00060.1.sm.mk, Zpz_sc03273.1.g00040.1.am.mk, Zpz_sc03273.1.g00050.1.sm.mkhc, Zpz_sc03275.1.g00020.1.sm.mk, Zpz_sc03275.1.g00050.1.sm.mkhc, Zpz_sc03278.1.g00060.1.sm.mk, Zpz_sc03281.1.g00070.1.am.mk, Zpz_sc03284.1.g00010.1.sm.mk, Zpz_sc03287.1.g00040.1.sm.mk,
Zpz_sc03295.1.g00010.1.sm.mk, Zpz_sc03298.1.g00020.1.am.mk, Zpz_sc03298.1.g00040.1.sm.mk, Zpz_sc03304.1.g00040.1.am.mk, Zpz_sc03305.1.g00060.1.am.mk, Zpz_sc03306.1.g00010.1.sm.mkhc, Zpz_sc03306.1.g00060.1.sm.mkhc, Zpz_sc03306.1.g00070.1.am.mk, Zpz_sc03311.1.g00030.1.sm.mkhc, Zpz_sc03311.1.g00050.1.am.mk, Zpz_sc03312.1.g00020.1.am.mk, Zpz_sc03312.1.g00030.1.sm.mkhc, Zpz_sc03315.1.g00020.1.sm.mkhc, Zpz_sc03330.1.g00040.1.sm.mkhc, Zpz_sc03332.1.g00020.1.sm.mk, Zpz_sc03336.1.g00020.1.am.mk, Zpz_sc03337.1.g00030.1.sm.mkhc, Zpz_sc03337.1.g00060.1.sm.mkhc, Zpz_sc03341.1.g00040.1.am.mk, Zpz_sc03349.1.g00030.1.am.mkhc, Zpz_sc03352.1.g00020.1.sm.mkhc, Zpz_sc03353.1.g00040.1.sm.mkhc, Zpz_sc03355.1.g00010.1.am.mk, Zpz_sc03355.1.g00030.1.sm.mkhc, Zpz_sc03364.1.g00010.1.sm.mkhc,
Zpz_sc03365.1.g00010.1.sm.mk, Zpz_sc03365.1.g00060.1.am.mk, Zpz_sc03371.1.g00040.1.sm.mkhc, Zpz_sc03371.1.g00060.1.sm.mk, Zpz_sc03372.1.g00040.1.sm.mk, Zpz_sc03373.1.g00070.1.sm.mk, Zpz_sc03377.1.g00010.1.sm.mkhc, Zpz_sc03377.1.g00050.1.sm.mk, Zpz_sc03380.1.g00040.1.am.mk, Zpz_sc03383.1.g00010.1.am.mk, Zpz_sc03383.1.g00020.1.sm.mk, Zpz_sc03383.1.g00040.1.am.mkhc, Zpz_sc03383.1.g00050.1.sm.mk, Zpz_sc03385.1.g00060.1.am.mk, Zpz_sc03385.1.g00070.1.am.mk, Zpz_sc03388.1.g00050.1.sm.mkhc, Zpz_sc03391.1.g00020.1.sm.mk, Zpz_sc03391.1.g00040.1.sm.mk, Zpz_sc03394.1.g00050.1.sm.mk, Zpz_sc03399.1.g00020.1.sm.mk, Zpz_sc03399.1.g00030.1.sm.mk, Zpz_sc03399.1.g00040.1.sm.mk, Zpz_sc03403.1.g00050.1.am.mk, Zpz_sc03408.1.g00050.1.am.mk, Zpz_sc03408.1.g00060.1.sm.mk,
Zpz_sc03412.1.g00010.1.am.mk, Zpz_sc03416.1.g00080.1.sm.mkhc, Zpz_sc03424.1.g00010.1.sm.mkhc, Zpz_sc03436.1.g00040.1.am.mkhc, Zpz_sc03437.1.g00010.1.sm.mkhc, Zpz_sc03448.1.g00020.1.sm.mkhc, Zpz_sc03448.1.g00070.1.sm.mkhc, Zpz_sc03448.1.g00090.1.sm.mk, Zpz_sc03449.1.g00020.1.am.mkhc, Zpz_sc03449.1.g00060.1.am.mk, Zpz_sc03452.1.g00020.1.sm.mk, Zpz_sc03455.1.g00060.1.am.mk, Zpz_sc03455.1.g00080.1.am.mk, Zpz_sc03463.1.g00040.1.am.mk, Zpz_sc03466.1.g00010.1.sm.mk, Zpz_sc03466.1.g00020.1.sm.mkhc, Zpz_sc03475.1.g00050.1.am.mkhc, Zpz_sc03475.1.g00060.1.am.mkhc, Zpz_sc03480.1.g00010.1.am.mk, Zpz_sc03480.1.g00020.1.sm.mk, Zpz_sc03480.1.g00060.1.sm.mkhc, Zpz_sc03484.1.g00030.1.sm.mk, Zpz_sc03488.1.g00030.1.sm.mkhc, Zpz_sc03491.1.g00040.1.am.mk, Zpz_sc03492.1.g00020.1.sm.mkhc,
Zpz_sc03496.1.g00060.1.sm.mkhc, Zpz_sc03497.1.g00020.1.am.mk, Zpz_sc03500.1.g00030.1.sm.mkhc, Zpz_sc03517.1.g00010.1.sm.mkhc, Zpz_sc03520.1.g00060.1.am.mk, Zpz_sc03523.1.g00090.1.sm.mk, Zpz_sc03525.1.g00030.1.sm.mkhc, Zpz_sc03526.1.g00070.1.am.mk, Zpz_sc03528.1.g00060.1.sm.mkhc, Zpz_sc03533.1.g00030.1.sm.mk, Zpz_sc03534.1.g00060.1.sm.mk, Zpz_sc03534.1.g00090.1.sm.mkhc, Zpz_sc03538.1.g00030.1.sm.mk, Zpz_sc03538.1.g00040.1.sm.mk, Zpz_sc03540.1.g00040.1.am.mk, Zpz_sc03540.1.g00050.1.am.mk, Zpz_sc03543.1.g00060.1.sm.mkhc, Zpz_sc03545.1.g00060.1.sm.mkhc, Zpz_sc03546.1.g00030.1.sm.mk, Zpz_sc03554.1.g00040.1.sm.mk, Zpz_sc03563.1.g00060.1.am.mk, Zpz_sc03564.1.g00020.1.am.mk, Zpz_sc03564.1.g00030.1.sm.mkhc, Zpz_sc03565.1.g00040.1.sm.mkhc, Zpz_sc03566.1.g00010.1.sm.mkhc,
Zpz_sc03566.1.g00020.1.am.mk, Zpz_sc03569.1.g00010.1.am.mk, Zpz_sc03569.1.g00030.1.am.mk, Zpz_sc03570.1.g00010.1.sm.mkhc, Zpz_sc03573.1.g00070.1.sm.mkhc, Zpz_sc03574.1.g00010.1.am.mk, Zpz_sc03576.1.g00020.1.sm.mkhc, Zpz_sc03580.1.g00040.1.sm.mk, Zpz_sc03582.1.g00090.1.am.mk, Zpz_sc03582.1.g00100.1.am.mk, Zpz_sc03585.1.g00020.1.sm.mkhc, Zpz_sc03587.1.g00010.1.sm.mk, Zpz_sc03590.1.g00050.1.sm.mkhc, Zpz_sc03593.1.g00030.1.sm.mkhc, Zpz_sc03593.1.g00040.1.am.mk, Zpz_sc03594.1.g00010.1.am.mk, Zpz_sc03594.1.g00030.1.am.mk, Zpz_sc03597.1.g00010.1.am.mk, Zpz_sc03597.1.g00070.1.am.mkhc, Zpz_sc03597.1.g00090.1.am.mk, Zpz_sc03601.1.g00050.1.am.mk, Zpz_sc03601.1.g00060.1.sm.mk, Zpz_sc03605.1.g00050.1.am.mk, Zpz_sc03609.1.g00020.1.am.mk, Zpz_sc03613.1.g00020.1.sm.mk,
Zpz_sc03621.1.g00050.1.sm.mk, Zpz_sc03627.1.g00010.1.am.mk, Zpz_sc03627.1.g00020.1.sm.mkhc, Zpz_sc03627.1.g00030.1.am.mkhc, Zpz_sc03628.1.g00030.1.am.mkhc, Zpz_sc03628.1.g00040.1.am.mk, Zpz_sc03628.1.g00070.1.am.mk, Zpz_sc03638.1.g00030.1.sm.mkhc, Zpz_sc03638.1.g00040.1.am.mk, Zpz_sc03640.1.g00040.1.sm.mk, Zpz_sc03640.1.g00060.1.sm.mkhc, Zpz_sc03640.1.g00070.1.sm.mk, Zpz_sc03643.1.g00020.1.sm.mk, Zpz_sc03649.1.g00020.1.sm.mkhc, Zpz_sc03649.1.g00030.1.am.mk, Zpz_sc03650.1.g00010.1.sm.mkhc, Zpz_sc03651.1.g00040.1.sm.mk, Zpz_sc03655.1.g00020.1.sm.mkhc, Zpz_sc03656.1.g00030.1.sm.mk, Zpz_sc03660.1.g00030.1.sm.mk, Zpz_sc03660.1.g00040.1.sm.mk, Zpz_sc03662.1.g00030.1.sm.mkhc, Zpz_sc03665.1.g00040.1.sm.mkhc, Zpz_sc03668.1.g00080.1.am.mk, Zpz_sc03669.1.g00030.1.am.mkhc,
Zpz_sc03672.1.g00010.1.sm.mk, Zpz_sc03678.1.g00050.1.sm.mkhc, Zpz_sc03688.1.g00010.1.sm.mk, Zpz_sc03692.1.g00040.1.am.mk, Zpz_sc03698.1.g00010.1.sm.mkhc, Zpz_sc03699.1.g00060.1.am.mk, Zpz_sc03700.1.g00010.1.sm.mkhc, Zpz_sc03700.1.g00030.1.am.mk, Zpz_sc03703.1.g00030.1.sm.mkhc, Zpz_sc03703.1.g00050.1.sm.mkhc, Zpz_sc03705.1.g00020.1.sm.mkhc, Zpz_sc03706.1.g00020.1.sm.mk, Zpz_sc03711.1.g00070.1.sm.mkhc, Zpz_sc03716.1.g00050.1.sm.mk, Zpz_sc03717.1.g00040.1.am.mkhc, Zpz_sc03722.1.g00010.1.am.mk, Zpz_sc03722.1.g00030.1.am.mk, Zpz_sc03725.1.g00010.1.sm.mk, Zpz_sc03727.1.g00010.1.sm.mkhc, Zpz_sc03728.1.g00030.1.sm.mkhc, Zpz_sc03728.1.g00040.1.am.mk, Zpz_sc03732.1.g00040.1.am.mk, Zpz_sc03732.1.g00050.1.am.mk, Zpz_sc03737.1.g00030.1.am.mk, Zpz_sc03738.1.g00070.1.am.mk,
Zpz_sc03745.1.g00010.1.am.mkhc, Zpz_sc03745.1.g00040.1.am.mk, Zpz_sc03748.1.g00020.1.sm.mk, Zpz_sc03750.1.g00010.1.es.mkhc, Zpz_sc03750.1.g00040.1.am.mk, Zpz_sc03750.1.g00050.1.am.mk, Zpz_sc03753.1.g00010.1.am.mk, Zpz_sc03765.1.g00030.1.am.mk, Zpz_sc03769.1.g00010.1.am.mkhc, Zpz_sc03775.1.g00020.1.am.mk, Zpz_sc03775.1.g00030.1.am.mk, Zpz_sc03776.1.g00010.1.am.mk, Zpz_sc03786.1.g00030.1.am.mk, Zpz_sc03787.1.g00010.1.sm.mkhc, Zpz_sc03789.1.g00030.1.sm.mkhc, Zpz_sc03794.1.g00010.1.sm.mkhc, Zpz_sc03796.1.g00010.1.sm.mkhc, Zpz_sc03810.1.g00010.1.sm.mk, Zpz_sc03811.1.g00010.1.am.mk, Zpz_sc03819.1.g00030.1.sm.mk, Zpz_sc03823.1.g00020.1.sm.mkhc, Zpz_sc03824.1.g00050.1.am.mk, Zpz_sc03824.1.g00060.1.am.mkhc, Zpz_sc03825.1.g00020.1.am.mk, Zpz_sc03825.1.g00030.1.am.mkhc,
Zpz_sc03830.1.g00030.1.sm.mk, Zpz_sc03830.1.g00040.1.sm.mkhc, Zpz_sc03832.1.g00020.1.am.mk, Zpz_sc03839.1.g00020.1.am.mkhc, Zpz_sc03839.1.g00030.1.am.mk, Zpz_sc03839.1.g00040.1.sm.mkhc, Zpz_sc03840.1.g00010.1.am.mk, Zpz_sc03849.1.g00010.1.sm.mkhc, Zpz_sc03852.1.g00050.1.am.mk, Zpz_sc03854.1.g00060.1.sm.mkhc, Zpz_sc03864.1.g00050.1.sm.mkhc, Zpz_sc03865.1.g00060.1.am.mk, Zpz_sc03865.1.g00070.1.am.mk, Zpz_sc03865.1.g00080.1.sm.mkhc, Zpz_sc03868.1.g00030.1.am.mkhc, Zpz_sc03872.1.g00030.1.sm.mk, Zpz_sc03873.1.g00050.1.sm.mkhc, Zpz_sc03881.1.g00050.1.sm.mkhc, Zpz_sc03882.1.g00030.1.sm.mkhc, Zpz_sc03882.1.g00060.1.sm.mk, Zpz_sc03884.1.g00040.1.sm.mk, Zpz_sc03885.1.g00030.1.am.mkhc, Zpz_sc03885.1.g00040.1.sm.mkhc, Zpz_sc03887.1.g00010.1.am.mk, Zpz_sc03893.1.g00010.1.am.mk,
Zpz_sc03894.1.g00020.1.am.mkhc, Zpz_sc03894.1.g00030.1.am.mk, Zpz_sc03894.1.g00050.1.sm.mkhc, Zpz_sc03897.1.g00080.1.sm.mk, Zpz_sc03897.1.g00090.1.sm.mkhc, Zpz_sc03907.1.g00010.1.sm.mkhc, Zpz_sc03908.1.g00030.1.sm.mkhc, Zpz_sc03909.1.g00030.1.sm.mk, Zpz_sc03910.1.g00010.1.am.mk, Zpz_sc03913.1.g00010.1.sm.mk, Zpz_sc03914.1.g00040.1.am.mk, Zpz_sc03919.1.g00010.1.am.mk, Zpz_sc03920.1.g00060.1.am.mk, Zpz_sc03927.1.g00060.1.sm.mkhc, Zpz_sc03929.1.g00030.1.sm.mk, Zpz_sc03935.1.g00030.1.sm.mk, Zpz_sc03942.1.g00030.1.am.mkhc, Zpz_sc03944.1.g00020.1.sm.mkhc, Zpz_sc03944.1.g00070.1.sm.mkhc, Zpz_sc03945.1.g00020.1.sm.mkhc, Zpz_sc03945.1.g00030.1.sm.mk, Zpz_sc03946.1.g00060.1.sm.mkhc, Zpz_sc03946.1.g00090.1.am.mk, Zpz_sc03955.1.g00010.1.am.mk, Zpz_sc03975.1.g00020.1.sm.mkhc,
Zpz_sc03981.1.g00050.1.am.mk, Zpz_sc03981.1.g00060.1.sm.mk, Zpz_sc03987.1.g00040.1.am.mk, Zpz_sc03987.1.g00050.1.am.mkhc, Zpz_sc03991.1.g00010.1.am.mk, Zpz_sc03994.1.g00020.1.am.mk, Zpz_sc03995.1.g00020.1.am.mk, Zpz_sc03995.1.g00050.1.sm.mk, Zpz_sc03997.1.g00010.1.am.mk, Zpz_sc03997.1.g00040.1.am.mk, Zpz_sc03998.1.g00050.1.am.mk, Zpz_sc03999.1.g00050.1.am.mk, Zpz_sc04020.1.g00060.1.am.mk, Zpz_sc04026.1.g00050.1.sm.mkhc, Zpz_sc04027.1.g00060.1.sm.mk, Zpz_sc04033.1.g00060.1.am.mk, Zpz_sc04037.1.g00020.1.sm.mkhc, Zpz_sc04037.1.g00040.1.sm.mk, Zpz_sc04037.1.g00050.1.sm.mkhc, Zpz_sc04041.1.g00030.1.am.mk, Zpz_sc04041.1.g00040.1.am.mk, Zpz_sc04041.1.g00050.1.am.mk, Zpz_sc04043.1.g00060.1.am.mk, Zpz_sc04052.1.g00010.1.am.mk, Zpz_sc04062.1.g00010.1.sm.mkhc,
Zpz_sc04068.1.g00030.1.sm.mk, Zpz_sc04068.1.g00040.1.sm.mkhc, Zpz_sc04069.1.g00050.1.sm.mkhc, Zpz_sc04074.1.g00060.1.am.mk, Zpz_sc04080.1.g00080.1.sm.mk, Zpz_sc04081.1.g00040.1.sm.mk, Zpz_sc04086.1.g00010.1.am.mk, Zpz_sc04086.1.g00020.1.sm.mkhc, Zpz_sc04087.1.g00030.1.am.mk, Zpz_sc04088.1.g00020.1.am.mk, Zpz_sc04088.1.g00040.1.sm.mk, Zpz_sc04088.1.g00050.1.sm.mkhc, Zpz_sc04088.1.g00060.1.sm.mk, Zpz_sc04089.1.g00010.1.am.mk, Zpz_sc04093.1.g00010.1.am.mkhc, Zpz_sc04099.1.g00020.1.am.mk, Zpz_sc04108.1.g00020.1.sm.mk, Zpz_sc04109.1.g00040.1.am.mk, Zpz_sc04111.1.g00010.1.am.mkhc, Zpz_sc04115.1.g00010.1.am.mkhc, Zpz_sc04118.1.g00040.1.am.mk, Zpz_sc04119.1.g00010.1.sm.mkhc, Zpz_sc04120.1.g00020.1.sm.mkhc, Zpz_sc04131.1.g00020.1.sm.mk, Zpz_sc04136.1.g00050.1.am.mk,
Zpz_sc04136.1.g00060.1.sm.mk, Zpz_sc04139.1.g00020.1.am.mk, Zpz_sc04139.1.g00030.1.am.mk, Zpz_sc04145.1.g00070.1.sm.mk, Zpz_sc04151.1.g00020.1.sm.mk, Zpz_sc04151.1.g00030.1.sm.mkhc, Zpz_sc04158.1.g00010.1.am.mkhc, Zpz_sc04158.1.g00030.1.am.mk, Zpz_sc04158.1.g00050.1.am.mk, Zpz_sc04161.1.g00030.1.sm.mk, Zpz_sc04163.1.g00020.1.am.mk, Zpz_sc04168.1.g00010.1.sm.mkhc, Zpz_sc04176.1.g00010.1.am.mk, Zpz_sc04176.1.g00020.1.am.mk, Zpz_sc04180.1.g00030.1.sm.mk, Zpz_sc04189.1.g00030.1.am.mkhc, Zpz_sc04189.1.g00050.1.sm.mkhc, Zpz_sc04193.1.g00010.1.am.mk, Zpz_sc04193.1.g00020.1.am.mk, Zpz_sc04195.1.g00020.1.am.mk, Zpz_sc04195.1.g00030.1.am.mkhc, Zpz_sc04200.1.g00050.1.am.mk, Zpz_sc04202.1.g00010.1.am.mk, Zpz_sc04205.1.g00020.1.sm.mkhc, Zpz_sc04209.1.g00040.1.am.mk,
Zpz_sc04210.1.g00010.1.sm.mkhc, Zpz_sc04214.1.g00010.1.am.mk, Zpz_sc04215.1.g00040.1.am.mk, Zpz_sc04215.1.g00050.1.am.mk, Zpz_sc04221.1.g00020.1.sm.mkhc, Zpz_sc04223.1.g00050.1.sm.mk, Zpz_sc04224.1.g00070.1.es.mkhc, Zpz_sc04248.1.g00030.1.sm.mk, Zpz_sc04248.1.g00050.1.am.mk, Zpz_sc04260.1.g00010.1.sm.mk, Zpz_sc04262.1.g00010.1.sm.mk, Zpz_sc04269.1.g00010.1.am.mk, Zpz_sc04278.1.g00050.1.sm.mk, Zpz_sc04280.1.g00070.1.sm.mk, Zpz_sc04293.1.g00010.1.am.mk, Zpz_sc04299.1.g00040.1.sm.mkhc, Zpz_sc04304.1.g00040.1.am.mk, Zpz_sc04304.1.g00050.1.sm.mk, Zpz_sc04305.1.g00020.1.sm.mk, Zpz_sc04308.1.g00010.1.sm.mk, Zpz_sc04311.1.g00070.1.sm.mkhc, Zpz_sc04311.1.g00080.1.sm.mkhc, Zpz_sc04321.1.g00010.1.sm.mkhc, Zpz_sc04330.1.g00030.1.sm.mkhc, Zpz_sc04330.1.g00040.1.am.mk,
Zpz_sc04330.1.g00050.1.am.mk, Zpz_sc04331.1.g00020.1.sm.mkhc, Zpz_sc04343.1.g00030.1.am.mk, Zpz_sc04346.1.g00020.1.am.mk, Zpz_sc04352.1.g00010.1.sm.mkhc, Zpz_sc04353.1.g00010.1.am.mkhc, Zpz_sc04358.1.g00030.1.am.mk, Zpz_sc04360.1.g00020.1.sm.mkhc, Zpz_sc04364.1.g00030.1.am.mkhc, Zpz_sc04364.1.g00040.1.am.mk, Zpz_sc04367.1.g00040.1.sm.mk, Zpz_sc04370.1.g00030.1.sm.mkhc, Zpz_sc04372.1.g00010.1.am.mk, Zpz_sc04373.1.g00010.1.sm.mkhc, Zpz_sc04378.1.g00030.1.sm.mkhc, Zpz_sc04388.1.g00020.1.sm.mk, Zpz_sc04388.1.g00030.1.sm.mk, Zpz_sc04399.1.g00020.1.sm.mkhc, Zpz_sc04403.1.g00020.1.am.mk, Zpz_sc04403.1.g00030.1.am.mk, Zpz_sc04414.1.g00040.1.sm.mk, Zpz_sc04426.1.g00030.1.am.mkhc, Zpz_sc04428.1.g00050.1.sm.mkhc, Zpz_sc04447.1.g00010.1.sm.mk, Zpz_sc04474.1.g00010.1.am.mk,
Zpz_sc04474.1.g00020.1.sm.mkhc, Zpz_sc04484.1.g00010.1.sm.mkhc, Zpz_sc04489.1.g00040.1.sm.mk, Zpz_sc04491.1.g00010.1.sm.mk, Zpz_sc04497.1.g00010.1.sm.mkhc, Zpz_sc04499.1.g00010.1.am.mk, Zpz_sc04504.1.g00010.1.am.mk, Zpz_sc04512.1.g00040.1.am.mk, Zpz_sc04515.1.g00050.1.sm.mkhc, Zpz_sc04515.1.g00070.1.am.mk, Zpz_sc04519.1.g00050.1.sm.mkhc, Zpz_sc04521.1.g00010.1.am.mk, Zpz_sc04526.1.g00010.1.am.mk, Zpz_sc04534.1.g00020.1.am.mkhc, Zpz_sc04540.1.g00020.1.am.mkhc, Zpz_sc04541.1.g00010.1.am.mk, Zpz_sc04550.1.g00010.1.sm.mkhc, Zpz_sc04553.1.g00020.1.am.mk, Zpz_sc04553.1.g00030.1.sm.mk, Zpz_sc04553.1.g00060.1.sm.mkhc, Zpz_sc04560.1.g00040.1.am.mk, Zpz_sc04561.1.g00020.1.sm.mkhc, Zpz_sc04567.1.g00050.1.sm.mk, Zpz_sc04567.1.g00060.1.am.mk, Zpz_sc04586.1.g00010.1.sm.mk,
Zpz_sc04586.1.g00030.1.am.mkhc, Zpz_sc04589.1.g00010.1.sm.mkhc, Zpz_sc04589.1.g00020.1.am.mk, Zpz_sc04589.1.g00030.1.am.mk, Zpz_sc04592.1.g00020.1.sm.mkhc, Zpz_sc04601.1.g00010.1.sm.mkhc, Zpz_sc04603.1.g00010.1.am.mk, Zpz_sc04603.1.g00020.1.am.mk, Zpz_sc04603.1.g00030.1.am.mk, Zpz_sc04619.1.g00030.1.sm.mk, Zpz_sc04633.1.g00040.1.am.mk, Zpz_sc04638.1.g00010.1.sm.mkhc, Zpz_sc04639.1.g00040.1.am.mk, Zpz_sc04639.1.g00050.1.sm.mkhc, Zpz_sc04639.1.g00060.1.am.mkhc, Zpz_sc04642.1.g00010.1.am.mk, Zpz_sc04642.1.g00020.1.sm.mk, Zpz_sc04644.1.g00030.1.sm.mk, Zpz_sc04654.1.g00010.1.sm.mk, Zpz_sc04668.1.g00030.1.sm.mkhc, Zpz_sc04674.1.g00030.1.sm.mkhc, Zpz_sc04679.1.g00010.1.sm.mk, Zpz_sc04679.1.g00020.1.sm.mk, Zpz_sc04681.1.g00030.1.am.mk, Zpz_sc04684.1.g00010.1.am.mk,
Zpz_sc04684.1.g00020.1.sm.mkhc, Zpz_sc04686.1.g00010.1.am.mk, Zpz_sc04689.1.g00010.1.sm.mkhc, Zpz_sc04689.1.g00040.1.am.mk, Zpz_sc04691.1.g00010.1.sm.mkhc, Zpz_sc04706.1.g00020.1.sm.mkhc, Zpz_sc04707.1.g00050.1.am.mk, Zpz_sc04737.1.g00010.1.sm.mk, Zpz_sc04737.1.g00020.1.sm.mkhc, Zpz_sc04738.1.g00030.1.am.mkhc, Zpz_sc04739.1.g00050.1.am.mk, Zpz_sc04749.1.g00030.1.sm.mkhc, Zpz_sc04755.1.g00040.1.sm.mkhc, Zpz_sc04757.1.g00020.1.am.mk, Zpz_sc04764.1.g00020.1.sm.mkhc, Zpz_sc04772.1.g00030.1.am.mk, Zpz_sc04785.1.g00010.1.sm.mkhc, Zpz_sc04790.1.g00040.1.sm.mkhc, Zpz_sc04806.1.g00020.1.am.mkhc, Zpz_sc04810.1.g00020.1.am.mk, Zpz_sc04820.1.g00030.1.sm.mk, Zpz_sc04822.1.g00020.1.sm.mk, Zpz_sc04823.1.g00030.1.am.mk, Zpz_sc04828.1.g00020.1.am.mk, Zpz_sc04830.1.g00010.1.sm.mkhc,
Zpz_sc04844.1.g00020.1.am.mk, Zpz_sc04850.1.g00010.1.sm.mkhc, Zpz_sc04860.1.g00020.1.sm.mkhc, Zpz_sc04861.1.g00010.1.am.mkhc, Zpz_sc04886.1.g00010.1.sm.mk, Zpz_sc04904.1.g00030.1.am.mk, Zpz_sc04905.1.g00050.1.am.mk, Zpz_sc04906.1.g00010.1.am.mk, Zpz_sc04911.1.g00010.1.am.mk, Zpz_sc04949.1.g00010.1.am.mk, Zpz_sc04949.1.g00020.1.sm.mk, Zpz_sc04956.1.g00040.1.sm.mk, Zpz_sc04960.1.g00010.1.sm.mk, Zpz_sc04975.1.g00050.1.am.mk, Zpz_sc04986.1.g00020.1.am.mk, Zpz_sc05000.1.g00010.1.am.mk, Zpz_sc05000.1.g00050.1.am.mk, Zpz_sc05012.1.g00020.1.am.mk, Zpz_sc05014.1.g00020.1.am.mk, Zpz_sc05021.1.g00010.1.sm.mk, Zpz_sc05022.1.g00030.1.am.mk, Zpz_sc05023.1.g00020.1.am.mk, Zpz_sc05023.1.g00030.1.sm.mkhc, Zpz_sc05026.1.g00010.1.am.mk, Zpz_sc05026.1.g00050.1.sm.mk,
Zpz_sc05037.1.g00030.1.sm.mk, Zpz_sc05047.1.g00010.1.sm.mk, Zpz_sc05075.1.g00010.1.am.mk, Zpz_sc05075.1.g00020.1.am.mk, Zpz_sc05076.1.g00020.1.sm.mk, Zpz_sc05088.1.g00020.1.am.mk, Zpz_sc05096.1.g00030.1.sm.mk, Zpz_sc05099.1.g00020.1.am.mk, Zpz_sc05112.1.g00010.1.am.mk, Zpz_sc05115.1.g00020.1.sm.mkhc, Zpz_sc05130.1.g00020.1.am.mk, Zpz_sc05145.1.g00010.1.sm.mkhc, Zpz_sc05153.1.g00010.1.am.mk, Zpz_sc05170.1.g00020.1.am.mk, Zpz_sc05178.1.g00010.1.sm.mk, Zpz_sc05178.1.g00020.1.sm.mkhc, Zpz_sc05188.1.g00010.1.am.mk, Zpz_sc05237.1.g00010.1.sm.mkhc, Zpz_sc05263.1.g00020.1.am.mk, Zpz_sc05322.1.g00030.1.am.mk
